Homologous recombination - Eutypa lata
KEGG pathway ela03440
Organism: Eutypa lata (Eukaryotes > Fungi > Ascomycetes > Sordariomycetes)
Genes are placed on KEGG's reference pathway by orthology. The organism may not use every step.
Only part of this genome's gene assignments is listed here.
Class: Genetic Information Processing > Replication and repair

Homologous recombination (HR) is essential for the accurate repair of DNA double-strand breaks (DSBs), potentially lethal lesions. HR takes place in the late S-G2 phase of the cell cycle and involves the generation of a single-stranded region of DNA, followed by strand invasion, formation of a Holliday junction, DNA synthesis using the intact strand as a template, branch migration and resolution. It is investigated that RecA/Rad51 family proteins play a central role. The breast cancer susceptibility protein Brca2 and the RecQ helicase BLM (Bloom syndrome mutated) are tumor suppressors that maintain genome integrity, at least in part, through HR.

## Interactions and regulation (reference wiring, genes placed by orthology)
- Key: -> activation, -| inhibition, => induced expression, =| repressed expression, --- binding, -+- dissociation, ..> indirect effect, -/- lost interaction, ... state change.
- UCREL1_5409 [RAD50] --- UCREL1_512 [MRE11]

## Genes
- UCREL1_8670: putative dna replication licensing factor mcm5 protein [K02209; EC 5.6.2.3]
- UCREL1_2801: putative dna replication licensing factor mcm7 protein [K02210; EC 5.6.2.3]
- UCREL1_6155: putative cell division control protein 54 protein [K02212; EC 5.6.2.3]
- UCREL1_9719: putative serine threonine-protein kinase chk1 protein [K02216; EC 2.7.11.1]
- UCREL1_220: putative dna polymerase delta catalytic subunit protein [K02327; EC 2.7.7.7]
- UCREL1_370: putative dna polymerase delta small subunit protein [K02328]
- UCREL1_7749: putative dna replication licensing factor mcm2 protein [K02540; EC 5.6.2.3]
- UCREL1_11380: putative dna replication licensing factor mcm3 protein [K02541; EC 5.6.2.3]
- UCREL1_9348: putative dna replication licensing factor mcm6 protein [K02542; EC 5.6.2.3]
- UCREL1_8136: putative dna repair exonuclease rad1 protein [K02830; EC 3.1.11.2]
- UCREL1_4621: putative dna topoisomerase iii protein [K03165; EC 5.6.2.1]
- UCREL1_4138: putative dna polymerase subunit cdc27 protein [K03504]
- UCREL1_5998: putative dna polymerase delta protein [K03505]
- UCREL1_6622: putative dna repair protein rad51 protein [K04482]
- UCREL1_5676: putative ataxia telangiectasia mutated protein [K04728; EC 2.7.11.1]
- UCREL1_2635: putative protein kinase rad3 protein [K06640; EC 2.7.11.1]
- UCREL1_4154: putative checkpoint kinase 2-like protein [K06641; EC 2.7.11.1]
- UCREL1_8056: putative replication factor-a protein 1 protein [K07466]
- UCREL1_1897: putative dna mismatch repair protein [K08734]
- UCREL1_7088: putative dna mismatch repair protein msh6 protein [K08737]
- UCREL1_1712: putative crossover junction endonuclease mus81 protein [K08991; EC 3.1.22.-]
- UCREL1_7639: putative ubiquitin conjugating enzyme protein [K10580; EC 2.3.2.23]
- UCREL1_4137: putative dna repair protein rad18 protein [K10627; EC 2.3.2.27]
- UCREL1_7028: putative replication protein a 32 kda subunit protein [K10739]
- UCREL1_5449: putative replication factor a protein 3 protein [K10740]
- UCREL1_9462: putative dna replication atp-dependent helicase dna2 protein [K10742; EC 5.6.2.3, 3.1.-.-]
- UCREL1_3201: putative exonuclease 1 protein [K10746; EC 3.1.-.-]
- UCREL1_546: putative dna ligase protein [K10747; EC 6.5.1.1, 6.5.1.6, 6.5.1.7]
- UCREL1_512: putative dna repair protein rad32 protein [K10865]
- UCREL1_5409: putative rad50 protein [K10866; EC 3.6.-.-]
- UCREL1_8548: putative rad52 dna repair protein radc protein [K10873]
- UCREL1_7726: putative dna repair and recombination protein rad54 protein [K10875; EC 5.6.2.-]
- UCREL1_4442: hypothetical protein [K10881]
- UCREL1_6112: putative ercc4 domain-containing protein [K10882; EC 3.1.22.-]
- UCREL1_154: putative checkpoint protein hus1 protein [K10903]
- UCREL1_1039: putative dna repair protein [K10958]
- UCREL1_2153: putative dna repair protein rad9 protein [K10994; EC 3.1.11.2]
- UCREL1_11564: putative spo76 protein [K11267]
- UCREL1_10105: putative dna repair and recombination protein pif1 protein [K15255; EC 5.6.2.3]
- UCREL1_8894: putative atp-dependent dna helicase pif1 protein [K15255; EC 5.6.2.3]
- UCREL1_8608: putative flap structure-specific endonuclease protein [K15338; EC 3.1.-.-]
- UCREL1_8849: putative flap structure-specific endonuclease protein [K15338; EC 3.1.-.-]
- UCREL1_10362: putative mediated genome instability protein rmi1 protein [K15364]
- UCREL1_8214: putative chromosomal organization and dna repair protein [K22756; EC 2.3.2.-]
- UCREL1_9786: putative aaa family atpase protein [K22766; EC 5.6.2.-]
- UCREL1_9044: putative structural maintenance of chromosome complex subunit protein [K22803]
- UCREL1_9785: putative dna repair protein [K22804]
- UCREL1_9627: putative dna repair protein [K22817; EC 2.3.2.27]
- UCREL1_3307: putative nuclear protein qri2 protein [K22825]
